EMBL GEMs Trichococcus ilyis: Glycerophospholipid metabolism
Organism: Trichococcus ilyis
93 reactions and 10 genes.
The model file names no subsystems; reactions are grouped by the subsystem or pathway that their identifiers have in BiGG, VMH, KEGG or MetaCyc, so a group may be only a fragment of its pathway.

- Dodecanoyl-ACP (n-C12:0ACP) + H+ + Phosphate -> Acyl carrier protein + Dodecanoly-phosphate (n-C12:0) in the cytosol. Acyl-(acyl carrier protein):phosphate acyltransferase (C12:0), encoded by WP_068623807.1.
- Dodecanoly-phosphate (n-C12:0) + Glycerol 3-phosphate -> 1-dodecanoyl-sn-glycerol 3-phosphate + H+ + Phosphate in the cytosol. Acyl-phosphate:glycerol-3-phosphate acyltransferase (C12:0), encoded by WP_068620553.1.
- 1-dodecanoyl-sn-glycerol 3-phosphate + Dodecanoyl-ACP (n-C12:0ACP) -> Acyl carrier protein + 1,2-didodecanoyl-sn-glycerol 3-phosphate in the cytosol. 1-tetradecanoyl-sn-glycerol 3-phosphate O-acyltransferase (n-C12:0) (EC 2.3.1.51), no gene assigned.
- CTP + H+ + 1,2-didodecanoyl-sn-glycerol 3-phosphate -> CDP-1,2-didodecanoylglycerol + Diphosphate in the cytosol. CDP-diacylglycerol synthetase (n-C12:0) (EC 2.7.7.41), encoded by WP_068623888.1.
- CDP-1,2-didodecanoylglycerol + Glycerol 3-phosphate -> CMP + H+ + Phosphatidylglycerophosphate (didodecanoyl, n-C12:0) in the cytosol. Phosphatidylglycerol synthase (n-C12:0) (EC 2.7.8.5), encoded by WP_068623461.1.
- CDP-1,2-didodecanoylglycerol + L-Serine -> CMP + H+ + Phosphatidylserine (didodecanoyl, n-C12:0) in the cytosol. Phosphatidylserine syntase (n-C12:0) (EC 2.7.8.8), no gene assigned.
- H+ + Phosphatidylserine (didodecanoyl, n-C12:0) -> CO2 + Phosphatidylethanolamine (didodecanoyl, n-C12:0) in the cytosol. Phosphatidylserine decarboxylase (n-C12:0) (EC 4.1.1.65), no gene assigned.
- H+ + Myristoyl-ACP (n-C14:0ACP) + Phosphate -> Acyl carrier protein + Tetradecanoyl-phosphate (n-C14:0) in the cytosol. Acyl-(acyl carrier protein):phosphate acyltransferase (C14:0), encoded by WP_068623807.1.
- Glycerol 3-phosphate + Tetradecanoyl-phosphate (n-C14:0) -> 1-tetradecanoyl-sn-glycerol 3-phosphate + H+ + Phosphate in the cytosol. Acyl-phosphate:glycerol-3-phosphate acyltransferase (C14:0), encoded by WP_068620553.1.
- 1-tetradecanoyl-sn-glycerol 3-phosphate + Myristoyl-ACP (n-C14:0ACP) -> Acyl carrier protein + 1,2-ditetradecanoyl-sn-glycerol 3-phosphate in the cytosol. 1-tetradecanoyl-sn-glycerol 3-phosphate O-acyltransferase (n-C14:0) (EC 2.3.1.51), no gene assigned.
- CTP + H+ + 1,2-ditetradecanoyl-sn-glycerol 3-phosphate -> CDP-1,2-ditetradecanoylglycerol + Diphosphate in the cytosol. CDP-diacylglycerol synthetase (n-C14:0) (EC 2.7.7.41), encoded by WP_068623888.1.
- CDP-1,2-ditetradecanoylglycerol + L-Serine -> CMP + H+ + Phosphatidylserine (ditetradecanoyl, n-C14:0) in the cytosol. Phosphatidylserine syntase (n-C14:0), no gene assigned.
- H+ + Phosphatidylserine (ditetradecanoyl, n-C14:0) -> CO2 + Phosphatidylethanolamine (ditetradecanoyl, n-C14:0) in the cytosol. Phosphatidylserine decarboxylase (n-C14:0), no gene assigned.
- H2O + 1,2-ditetradecanoyl-sn-glycerol 3-phosphate -> 1,2-Diacyl-sn-glycerol (ditetradecanoyl, n-C14:0) + Phosphate in the cytosol. Phosphatidate phosphatase (n-C14:0), no gene assigned.
- 1,2-Diacyl-sn-glycerol (ditetradecanoyl, n-C14:0) + ATP -> ADP + H+ + 1,2-ditetradecanoyl-sn-glycerol 3-phosphate in the cytosol. Diacylglycerol kinase (n-C14:0), encoded by WP_068620298.1 or WP_068620995.1.
- H+ + Phosphate + Cis-tetradec-7-enoyl-[acyl-carrier protein] (n-C14:1) -> Acyl carrier protein + Tetradecanoyl-phosphate (n-C14:1) in the cytosol. Acyl-(acyl carrier protein):phosphate acyltransferase (C14:1), encoded by WP_068623807.1.
- H2O + Tetradecanoyl-phosphate (n-C14:1) -> 2 H+ + Phosphate + Tetradecenoate (n-C14:1) in the cytosol. Acylphosphatase (C14:1), no gene assigned.
- 2-Acyl-sn-glycero-3-phosphoethanolamine (n-C14:1) + ATP + Tetradecenoate (n-C14:1) -> AMP + Phosphatidylethanolamine (ditetradec-7-enoyl, n-C14:1) + Diphosphate in the cytosol. 2-acyl-glycerophospho-ethanolamine acyltransferase (n-C14:1), no gene assigned.
- H+ + Palmitoyl-ACP (n-C16:0ACP) + Phosphate -> Acyl carrier protein + Hexadecanoyl-phosphate (n-C16:0) in the cytosol. Acyl-(acyl carrier protein):phosphate acyltransferase (C16:0), encoded by WP_068623807.1.
- Glycerol 3-phosphate + Hexadecanoyl-phosphate (n-C16:0) -> 1-hexadecanoyl-sn-glycerol 3-phosphate + H+ + Phosphate in the cytosol. Acyl-phosphate:glycerol-3-phosphate acyltransferase (C16:0), encoded by WP_068620553.1.
- 1-hexadecanoyl-sn-glycerol 3-phosphate + Palmitoyl-ACP (n-C16:0ACP) -> Acyl carrier protein + 1,2-dihexadecanoyl-sn-glycerol 3-phosphate in the cytosol. 1-hexadecanoyl-sn-glycerol 3-phosphate O-acyltransferase (n-C16:0) (EC 2.3.1.51), no gene assigned.
- CTP + H+ + 1,2-dihexadecanoyl-sn-glycerol 3-phosphate -> CDP-1,2-dihexadecanoylglycerol + Diphosphate in the cytosol. CDP-diacylglycerol synthetase (n-C16:0) (EC 2.7.7.41), encoded by WP_068623888.1.
- CDP-1,2-dihexadecanoylglycerol + Myo-Inositol -> CMP + H+ + Phosphatidyl 1D myo inositol in the cytosol. CDPPT160, no gene assigned.
- CDP-1,2-dihexadecanoylglycerol + L-Serine -> CMP + H+ + Phosphatidylserine (dihexadecanoyl, n-C16:0) in the cytosol. Phosphatidylserine syntase (n-C16:0) (EC 2.7.8.8), no gene assigned.
- H+ + Phosphatidylserine (dihexadecanoyl, n-C16:0) -> CO2 + Phosphatidylethanolamine (dihexadecanoyl, n-C16:0) in the cytosol. Phosphatidylserine decarboxylase (n-C16:0) (EC 4.1.1.65), no gene assigned.
- H+ + Cis-hexadec-9-enoyl-[acyl-carrier protein] (n-C16:1) + Phosphate -> Acyl carrier protein + Hexadecanoyl-phosphate (n-C16:1) in the cytosol. Acyl-(acyl carrier protein):phosphate acyltransferase (C16:1), encoded by WP_068623807.1.
- Glycerol 3-phosphate + Hexadecanoyl-phosphate (n-C16:1) -> 1-hexadec-9-enoyl-sn-glycerol 3-phosphate + H+ + Phosphate in the cytosol. Acyl-phosphate:glycerol-3-phosphate acyltransferase (C16:1), encoded by WP_068620553.1.
- 1-hexadec-9-enoyl-sn-glycerol 3-phosphate + Cis-hexadec-9-enoyl-[acyl-carrier protein] (n-C16:1) -> Acyl carrier protein + 1,2-dihexadec-9-enoyl-sn-glycerol 3-phosphate in the cytosol. 1-hexadec-7-enoyl-sn-glycerol 3-phosphate O-acyltransferase (n-C16:1) (EC 2.3.1.51), no gene assigned.
- CTP + H+ + 1,2-dihexadec-9-enoyl-sn-glycerol 3-phosphate -> CDP-1,2-dihexadec-9-enoylglycerol + Diphosphate in the cytosol. CDP-diacylglycerol synthetase (n-C16:1) (EC 2.7.7.41), encoded by WP_068623888.1.
- CDP-1,2-dihexadec-9-enoylglycerol + Glycerol 3-phosphate -> CMP + H+ + Phosphatidylglycerophosphate (dihexadec-9-enoyl, n-C16:1) in the cytosol. Phosphatidylglycerol synthase (n-C16:1) (EC 2.7.8.5), encoded by WP_068623461.1.
- CDP-1,2-dihexadec-9-enoylglycerol + L-Serine -> CMP + H+ + Phosphatidylserine (dihexadec-9-enoyl, n-C16:1) in the cytosol. Phosphatidylserine syntase (n-C16:1) (EC 2.7.8.8), no gene assigned.
- H+ + Phosphatidylserine (dihexadec-9-enoyl, n-C16:1) -> CO2 + Phosphatidylethanolamine (dihexadec-9enoyl, n-C16:1) in the cytosol. Phosphatidylserine decarboxylase (n-C16:1) (EC 4.1.1.65), no gene assigned.
- H+ + Octadecanoyl-ACP (n-C18:0ACP) + Phosphate -> Acyl carrier protein + Octadecanoyl-phosphate (n-C18:0) in the cytosol. Acyl-(acyl carrier protein):phosphate acyltransferase (C18:0), encoded by WP_068623807.1.
- Glycerol 3-phosphate + Octadecanoyl-phosphate (n-C18:0) -> 1-octadecanoyl-sn-glycerol 3-phosphate + H+ + Phosphate in the cytosol. Acyl-phosphate:glycerol-3-phosphate acyltransferase (C18:0), encoded by WP_068620553.1.
- 1-octadecanoyl-sn-glycerol 3-phosphate + Octadecanoyl-ACP (n-C18:0ACP) -> Acyl carrier protein + 1,2-dioctadecanoyl-sn-glycerol 3-phosphate in the cytosol. 1-octadecanoyl-sn-glycerol 3-phosphate O-acyltransferase (n-C18:0) (EC 2.3.1.51), no gene assigned.
- CTP + H+ + 1,2-dioctadecanoyl-sn-glycerol 3-phosphate -> CDP-1,2-dioctadecanoylglycerol + Diphosphate in the cytosol. CDP-diacylglycerol synthetase (n-C18:0) (EC 2.7.7.41), encoded by WP_068623888.1.
- CDP-1,2-dioctadecanoylglycerol + L-Serine -> CMP + H+ + Phosphatidylserine (dioctadecanoyl, n-C18:0) in the cytosol. Phosphatidylserine syntase (n-C18:0) (EC 2.7.8.8), no gene assigned.
- H+ + Phosphatidylserine (dioctadecanoyl, n-C18:0) -> CO2 + Phosphatidylethanolamine (dioctadecanoyl, n-C18:0) in the cytosol. Phosphatidylserine decarboxylase (n-C18:0) (EC 4.1.1.65), no gene assigned.
- H2O + 1,2-dioctadecanoyl-sn-glycerol 3-phosphate -> 1,2-Diacyl-sn-glycerol (dioctadecanoyl, n-C18:0) + Phosphate in the cytosol. Phosphatidate phosphatase (n-C18:0), no gene assigned.
- 1,2-Diacyl-sn-glycerol (dioctadecanoyl, n-C18:0) + ATP -> ADP + H+ + 1,2-dioctadecanoyl-sn-glycerol 3-phosphate in the cytosol. Diacylglycerol kinase (n-C18:0), encoded by WP_068620298.1 or WP_068620995.1.
- H+ + Cis-octadec-11-enoyl-[acyl-carrier protein] (n-C18:1) + Phosphate -> Acyl carrier protein + Octadecanoyl-phosphate (n-C18:1) in the cytosol. Acyl-(acyl carrier protein):phosphate acyltransferase (C18:1), encoded by WP_068623807.1.
- Glycerol 3-phosphate + Octadecanoyl-phosphate (n-C18:1) -> 1-octadec-11-enoyl-sn-glycerol 3-phosphate + H+ + Phosphate in the cytosol. Acyl-phosphate:glycerol-3-phosphate acyltransferase (C18:1), encoded by WP_068620553.1.
- 1-octadec-11-enoyl-sn-glycerol 3-phosphate + Cis-octadec-11-enoyl-[acyl-carrier protein] (n-C18:1) -> Acyl carrier protein + 1,2-dioctadec-11-enoyl-sn-glycerol 3-phosphate in the cytosol. 1-octadec-7-enoyl-sn-glycerol 3-phosphate O-acyltransferase (n-C18:1) (EC 2.3.1.51), no gene assigned.
- CTP + H+ + 1,2-dioctadec-11-enoyl-sn-glycerol 3-phosphate -> CDP-1,2-dioctadec-11-enoylglycerol + Diphosphate in the cytosol. CDP-diacylglycerol synthetase (n-C18:1) (EC 2.7.7.41), encoded by WP_068623888.1.
- CDP-1,2-dioctadec-11-enoylglycerol + Glycerol 3-phosphate -> CMP + H+ + Phosphatidylglycerophosphate (dioctadec-11-enoyl, n-C18:1) in the cytosol. Phosphatidylglycerol synthase (n-C18:1) (EC 2.7.8.5), encoded by WP_068623461.1.
- CDP-1,2-dioctadec-11-enoylglycerol + L-Serine -> CMP + H+ + Phosphatidylserine (dioctadec-11-enoyl, n-C18:1) in the cytosol. Phosphatidylserine syntase (n-C18:1) (EC 2.7.8.8), no gene assigned.
- H+ + Phosphatidylserine (dioctadec-11-enoyl, n-C18:1) -> CO2 + Phosphatidylethanolamine (dioctadec-11-enoyl, n-C18:1) in the cytosol. Phosphatidylserine decarboxylase (n-C18:1) (EC 4.1.1.65), no gene assigned.
- Acetol + H+ + Nicotinamide adenine dinucleotide - reduced -> (R)-Propane-1,2-diol + Nicotinamide adenine dinucleotide in the cytosol. Aldose reductase (acetol), encoded by WP_068623611.1.
- 1,2-Diacyl-sn-glycerol (didodecanoyl, n-C12:0) + ATP -> ADP + H+ + 1,2-didodecanoyl-sn-glycerol 3-phosphate in the cytosol. Diacylglycerol kinase (n-C12:0), encoded by WP_068620298.1 or WP_068620995.1.
- 1,2-Diacyl-sn-glycerol (ditetradec-7-enoyl, n-C14:1) + ATP -> ADP + H+ + 1,2-ditetradec-7-enoyl-sn-glycerol 3-phosphate in the cytosol. Diacylglycerol kinase (n-C14:1), encoded by WP_068620298.1 or WP_068620995.1.
- 1,2-Diacyl-sn-glycerol (dihexadecanoyl, n-C16:0) + ATP -> ADP + H+ + 1,2-dihexadecanoyl-sn-glycerol 3-phosphate in the cytosol. Diacylglycerol kinase (n-C16:0) (EC 2.7.1.107), encoded by WP_068620298.1 or WP_068620995.1.
- 1,2-Diacyl-sn-glycerol (dioctadec-11-enoyl, n-C18:1) + ATP -> ADP + H+ + 1,2-dioctadec-11-enoyl-sn-glycerol 3-phosphate in the cytosol. Diacylglycerol kinase (n-C18:1), encoded by WP_068620298.1 or WP_068620995.1.
- 2-tetradecanoyl-sn-glycerol 3-phosphate + H2O -> Glycerol 3-phosphate + 2 H+ + Tetradecanoate (n-C14:0) in the cytosol. Lysophospholipase L2 (2-acylglycerophosphotidate, n-C14:0) (EC 3.1.1.5), no gene assigned.
- Dodecanoyl-ACP (n-C12:0ACP) + Glycerol 3-phosphate -> 1-dodecanoyl-sn-glycerol 3-phosphate + Acyl carrier protein in the cytosol. Glycerol-3-phosphate acyltransferase (C12:0) (EC 2.3.1.15), encoded by WP_068623807.1.
- Glycerol 3-phosphate + Myristoyl-ACP (n-C14:0ACP) -> 1-tetradecanoyl-sn-glycerol 3-phosphate + Acyl carrier protein in the cytosol. Glycerol-3-phosphate acyltransferase (C14:0) (EC 2.3.1.15), encoded by WP_068623807.1.
- Glycerol 3-phosphate + Palmitoyl-ACP (n-C16:0ACP) -> 1-hexadecanoyl-sn-glycerol 3-phosphate + Acyl carrier protein in the cytosol. Glycerol-3-phosphate acyltransferase (C16:0) (EC 2.3.1.15), encoded by WP_068623807.1.
- Glycerol 3-phosphate + Cis-hexadec-9-enoyl-[acyl-carrier protein] (n-C16:1) -> 1-hexadec-9-enoyl-sn-glycerol 3-phosphate + Acyl carrier protein in the cytosol. Glycerol-3-phosphate acyltransferase (C16:1) (EC 2.3.1.15), encoded by WP_068623807.1.
- Glycerol 3-phosphate + Octadecanoyl-ACP (n-C18:0ACP) -> 1-octadecanoyl-sn-glycerol 3-phosphate + Acyl carrier protein in the cytosol. Glycerol-3-phosphate acyltransferase (C18:0) (EC 2.3.1.15), encoded by WP_068623807.1.
- Glycerol 3-phosphate + Cis-octadec-11-enoyl-[acyl-carrier protein] (n-C18:1) -> 1-octadec-11-enoyl-sn-glycerol 3-phosphate + Acyl carrier protein in the cytosol. Glycerol-3-phosphate acyltransferase (C18:1) (EC 2.3.1.15), encoded by WP_068623807.1.
- Glycerol 3-phosphate + Nicotinamide adenine dinucleotide <-> Dihydroxyacetone phosphate + H+ + Nicotinamide adenine dinucleotide - reduced in the cytosol. Glycerol-3-phosphate dehydrogenase (NAD) (EC 1.1.1.94), encoded by WP_068620920.1.
- 2-hexadecanoyl-sn-glycerol 3-phosphate + H2O -> Glycerol 3-phosphate + 2 H+ + Hexadecanoate (n-C16:0) in the cytosol. Lysophospholipase L2 (2-acylglycerophosphotidate, n-C16:0) (EC 3.1.1.5), no gene assigned.
- 2-hexadec-9-enoyl-sn-glycerol 3-phosphate + H2O -> Glycerol 3-phosphate + 2 H+ + Hexadecenoate (n-C16:1) in the cytosol. Lysophospholipase L2 (2-acylglycerophosphotidate, n-C16:1), no gene assigned.
- 2-octadecanoyl-sn-glycerol 3-phosphate + H2O -> Glycerol 3-phosphate + 2 H+ + Octadecanoate (n-C18:0) in the cytosol. Lysophospholipase L2 (2-acylglycerophosphotidate, n-C18:0) (EC 3.1.1.5), no gene assigned.
- 2-Acyl-sn-glycero-3-phosphoethanolamine (n-C12:0) + H2O -> Dodecanoate (n-C12:0) + Sn-Glycero-3-phosphoethanolamine + H+ in the cytosol. Lysophospholipase L2 (2-acylglycerophosphoethanolamine, n-C12:0), no gene assigned.
- Sn-Glycero-3-phosphoethanolamine + H2O -> Ethanolamine + Glycerol 3-phosphate + H+ in the cytosol. Glycerophosphodiester phosphodiesterase (Glycerophosphoethanolamine) (EC 3.1.4.46), encoded by WP_068622899.1.
- 2-Acyl-sn-glycero-3-phosphoethanolamine (n-C14:0) + H2O -> Sn-Glycero-3-phosphoethanolamine + H+ + Tetradecanoate (n-C14:0) in the cytosol. Lysophospholipase L2 (2-acylglycerophosphoethanolamine, n-C14:0), no gene assigned.
- 2-Acyl-sn-glycero-3-phosphoethanolamine (n-C16:0) + H2O -> Sn-Glycero-3-phosphoethanolamine + H+ + Hexadecanoate (n-C16:0) in the cytosol. Lysophospholipase L2 (2-acylglycerophosphoethanolamine, n-C16:0) (EC 3.1.1.5), encoded by WP_068623350.1.
- 2-Acyl-sn-glycero-3-phosphoethanolamine (n-C16:1) + H2O -> Sn-Glycero-3-phosphoethanolamine + H+ + Hexadecenoate (n-C16:1) in the cytosol. Lysophospholipase L2 (2-acylglycerophosphoethanolamine, n-C16:1), no gene assigned.
- 2-Acyl-sn-glycero-3-phosphoethanolamine (n-C18:0) + H2O -> Sn-Glycero-3-phosphoethanolamine + H+ + Octadecanoate (n-C18:0) in the cytosol. Lysophospholipase L2 (2-acylglycerophosphoethanolamine, n-C18:0) (EC 3.1.1.5), encoded by WP_068623350.1.
- 2-Acyl-sn-glycero-3-phosphoethanolamine (n-C18:1) + H2O -> Sn-Glycero-3-phosphoethanolamine + H+ + Octadecenoate (n-C18:1) in the cytosol. Lysophospholipase L2 (2-acylglycerophosphoethanolamine, n-C18:1), no gene assigned.
- H2O + 1,2-didodecanoyl-sn-glycerol 3-phosphate -> 1,2-Diacyl-sn-glycerol (didodecanoyl, n-C12:0) + Phosphate in the periplasm. Phosphatidate phosphatase (periplasmic, n-C12:0), no gene assigned.
- H2O + 1,2-ditetradec-7-enoyl-sn-glycerol 3-phosphate -> 1,2-Diacyl-sn-glycerol (ditetradec-7-enoyl, n-C14:1) + Phosphate in the periplasm. Phosphatidate phosphatase (periplasmic, n-C14:1), no gene assigned.
- H2O + 1,2-dioctadec-11-enoyl-sn-glycerol 3-phosphate -> 1,2-Diacyl-sn-glycerol (dioctadec-11-enoyl, n-C18:1) + Phosphate in the periplasm. Phosphatidate phosphatase (periplasmic, n-C18:1), no gene assigned.
- H2O + Phosphatidylglycerophosphate (didodecanoyl, n-C12:0) -> Phosphatidylglycerol (didodecanoyl, n-C12:0) + Phosphate in the periplasm. Phosphatidylglycerol phosphate phosphatase (periplasm, n-C14:0) (EC 3.1.3.27), no gene assigned.
- H2O + Phosphatidylglycerol (didodecanoyl, n-C12:0) -> 1-Acyl-sn-glycero-3-phosphoglycerol (n-C12:0) + Dodecanoate (n-C12:0) + H+ in the periplasm. Phospholipase A2 (phosphatidylglycerol, n-C12:0) (periplasm), no gene assigned.
- 1-Acyl-sn-glycero-3-phosphoglycerol (n-C12:0) + H2O -> Dodecanoate (n-C12:0) + Glycerophosphoglycerol + H+ in the periplasm. Lysophospholipase L1 (2-acylglycerophosphoglycerol, n-C12:0) (periplasm), no gene assigned.
- H2O + Phosphatidylglycerophosphate (dihexadec-9-enoyl, n-C16:1) -> Phosphatidylglycerol (dihexadec-9-enoyl, n-C16:1) + Phosphate in the periplasm. Phosphatidylglycerol phosphate phosphatase (periplasm, n-C16:1) (EC 3.1.3.27), no gene assigned.
- 2 Phosphatidylglycerol (dihexadec-9-enoyl, n-C16:1) <-> Cardiolipin (tetrahexadec-9-enoyl, n-C16:1) + Glycerol in the periplasm. Cardiolipin synthase (periplasmic, n-C16:1), no gene assigned.
- Cardiolipin (tetrahexadec-9-enoyl, n-C16:1) + H2O -> H+ + 1,2-dihexadec-9-enoyl-sn-glycerol 3-phosphate + Phosphatidylglycerol (dihexadec-9-enoyl, n-C16:1) in the periplasm. Cardiolipin hydrolase (periplasm, n-C16:1), no gene assigned.
- H2O + 1,2-dihexadec-9-enoyl-sn-glycerol 3-phosphate -> 2-hexadec-9-enoyl-sn-glycerol 3-phosphate + Hexadecenoate (n-C16:1) in the periplasm. Phospholipase A1 (phosphatidate, n-C16:1) (periplasm), no gene assigned.
- H2O + Phosphatidylglycerophosphate (dioctadec-11-enoyl, n-C18:1) -> Phosphatidylglycerol (dioctadec-11-enoyl, n-C18:1) + Phosphate in the periplasm. Phosphatidylglycerol phosphate phosphatase (periplasm, n-C18:1) (EC 3.1.3.27), no gene assigned.
- H2O + Phosphatidylglycerol (dioctadec-11-enoyl, n-C18:1) -> 1-Acyl-sn-glycero-3-phosphoglycerol (n-C18:1) + H+ + Octadecenoate (n-C18:1) in the periplasm. Phospholipase A2 (phosphatidylglycerol, n-C18:1) (periplasm), no gene assigned.
- 1-Acyl-sn-glycero-3-phosphoglycerol (n-C18:1) + H2O -> Glycerophosphoglycerol + H+ + Octadecenoate (n-C18:1) in the periplasm. Lysophospholipase L1 (2-acylglycerophosphoglycerol, n-C18:1) (periplasm), no gene assigned.
- H2O + 1,2-ditetradecanoyl-sn-glycerol 3-phosphate -> 2-tetradecanoyl-sn-glycerol 3-phosphate + Tetradecanoate (n-C14:0) in the periplasm. Phospholipase A1 (phosphatidate, n-C14:0) (periplasm) (EC 3.1.1.32), no gene assigned.
- H2O + 1,2-dihexadecanoyl-sn-glycerol 3-phosphate -> 2-hexadecanoyl-sn-glycerol 3-phosphate + Hexadecanoate (n-C16:0) in the periplasm. Phospholipase A1 (phosphatidate, n-C16:0) (periplasm) (EC 3.1.1.32), no gene assigned.
- H2O + 1,2-dioctadecanoyl-sn-glycerol 3-phosphate -> 2-octadecanoyl-sn-glycerol 3-phosphate + Octadecanoate (n-C18:0) in the periplasm. Phospholipase A1 (phosphatidate, n-C18:0) (periplasm) (EC 3.1.1.32), no gene assigned.
- H2O + Phosphatidylethanolamine (didodecanoyl, n-C12:0) -> 2-Acyl-sn-glycero-3-phosphoethanolamine (n-C12:0) + Dodecanoate (n-C12:0) + H+ in the periplasm. Phospholipase A1 (phosphatidylethanolamine, n-C12:0) (periplasm), no gene assigned.
- H2O + Phosphatidylethanolamine (ditetradecanoyl, n-C14:0) -> 2-Acyl-sn-glycero-3-phosphoethanolamine (n-C14:0) + H+ + Tetradecanoate (n-C14:0) in the periplasm. Phospholipase A1 (phosphatidylethanolamine, n-C14:0) (periplasm), no gene assigned.
- H2O + Phosphatidylethanolamine (ditetradec-7-enoyl, n-C14:1) -> 2-Acyl-sn-glycero-3-phosphoethanolamine (n-C14:1) + H+ + Tetradecenoate (n-C14:1) in the periplasm. Phospholipase A1 (phosphatidylethanolamine, n-C14:1) (periplasm), no gene assigned.
- H2O + Phosphatidylethanolamine (dihexadecanoyl, n-C16:0) -> 2-Acyl-sn-glycero-3-phosphoethanolamine (n-C16:0) + H+ + Hexadecanoate (n-C16:0) in the periplasm. Phospholipase A1 (phosphatidylethanolamine, n-C16:0) (periplasm) (EC 3.1.1.32), no gene assigned.
- H2O + Phosphatidylethanolamine (dihexadec-9enoyl, n-C16:1) -> 2-Acyl-sn-glycero-3-phosphoethanolamine (n-C16:1) + H+ + Hexadecenoate (n-C16:1) in the periplasm. Phospholipase A1 (phosphatidylethanolamine, n-C16:1) (periplasm), no gene assigned.
- H2O + Phosphatidylethanolamine (dioctadecanoyl, n-C18:0) -> 2-Acyl-sn-glycero-3-phosphoethanolamine (n-C18:0) + H+ + Octadecanoate (n-C18:0) in the periplasm. Phospholipase A1 (phosphatidylethanolamine, n-C18:0) (periplasm) (EC 3.1.1.32), no gene assigned.
- H2O + Phosphatidylethanolamine (dioctadec-11-enoyl, n-C18:1) -> 2-Acyl-sn-glycero-3-phosphoethanolamine (n-C18:1) + H+ + Octadecenoate (n-C18:1) in the periplasm. Phospholipase A1 (phosphatidylethanolamine, n-C18:1) (periplasm), no gene assigned.